Organism: Salipiger pallidus. Proteins placed by automatic annotation (unreviewed entries).

Other members. Genes: GCM10011415_31410 (A0A8J2ZM25)

Pathway: trehalose biosynthesis (glycan biosynthesis) in Salipiger pallidus.
